A KEGG organism pathway
Organism: Zeus faber (John dory) (Eukaryotes > Animals > Fishes > Zeiformes)
Genes are placed on KEGG's reference pathway by orthology. The organism may not use every step.
Only part of this genome's gene assignments is listed here.

Reactions:
  Acetoacetate <=> Acetoacetyl-CoA. Succinyl-CoA + Acetoacetate <=> Succinate + Acetoacetyl-CoA (R00410, EC 2.8.3.5). Catalysed by 3-oxoacid CoA-transferase: oxct1a (307233209).
  Crotonoyl-CoA <=> (S)-3-Hydroxybutanoyl-CoA. (S)-3-Hydroxybutanoyl-CoA <=> Crotonoyl-CoA + H2O (R03026, EC 4.2.1.17). Catalysed by enoyl-CoA hydratase / 3-hydroxyacyl-CoA dehydrogenase / 3,2-trans-enoyl-CoA isomerase: ehhadh (307244528).
  (S)-3-Hydroxybutanoyl-CoA <=> Acetoacetyl-CoA. (S)-3-Hydroxybutanoyl-CoA + NAD+ <=> Acetoacetyl-CoA + NADH + H+ (R01975, EC 1.1.1.35). Catalysed by enoyl-CoA hydratase / 3-hydroxyacyl-CoA dehydrogenase / 3,2-trans-enoyl-CoA isomerase: ehhadh.

Name of this pathway: Butanoate metabolism - Zeus faber (John dory)
KEGG pathway zfa00650
Class: Metabolism > Carbohydrate metabolism
